# Coenzyme metabolism > tetrapyrrol biosynthesis > siroheme biosynthesis > uroporphyrinogen III methyltransferase

Organism: Triticum dicoccoides
Source: MapMan bin assignment (PLAZA 5.0)

Genes assigned to this bin (2):
- TRIDC3BG038540
- TRIDC3AG034050

Identifier: 7.12.3.1
Parent bin: Coenzyme metabolism > tetrapyrrol biosynthesis > siroheme biosynthesis
